Cysteine Metabolism in Komagataeibacter hansenii ATCC 23769
Subsystem of EMBL GEMs Komagataeibacter hansenii ATCC 23769, a genome-scale metabolic model of Komagataeibacter hansenii ATCC 23769. It holds 11 reactions and 18 genes.
The model file names no subsystems; reactions are grouped by the subsystem or pathway that their identifiers have in BiGG, VMH, KEGG or MetaCyc, so a group may be only a fragment of its pathway.

- Cys-Gly + H2O -> L-Cysteine + Glycine in the cytosol. Alanyl aminopeptidase (cys-gly) (EC 3.4.13.18), encoded by WP_003617830.1 or WP_003618239.1 or WP_003619988.1 or WP_003620967.1.
- O-Acetyl-L-serine + Reduced thioredoxin + Thiosulfate <-> Acetate + L-Cysteine + H+ + Sulfite + Oxidized thioredoxin in the cytosol. Cysteine synthase  Thiosulfate (EC 2.5.1.47, 2.5.1.49, 4.2.99.8), no gene assigned.
- L-Cysteine + H2O -> Hydrogen sulfide + Ammonium + Pyruvate in the cytosol. Cysteine Desulfhydrase (EC 4.4.1.8), encoded by WP_003620190.1.
- O-Acetyl-L-serine + Hydrogen sulfide -> Acetate + L-Cysteine + H+ in the cytosol. Cysteine synthase (EC 2.5.1.65), encoded by WP_003622026.1 or cysK [WP_003622308_1].
- L-Cysteine -> L-Alanine + Sulfur in the cytosol. Cysteine desulfurase, encoded by WP_003617830.1.
- ATP + GTP + H2O + Sulfate -> Adenosine 5'-phosphosulfate + GDP + Phosphate + Diphosphate in the cytosol. Sulfate adenyltransferase (EC 2.7.7.4), encoded by lepA [WP_003617413_1] or (lepA [WP_003617413_1] and cysD [WP_003620283_1]) or (cysD [WP_003620283_1] and typA [WP_003621994_1]) or (cysD [WP_003620283_1] and IFJ82_RS12765 [WP_040510468_1]).
- Adenosine 5'-phosphosulfate + ATP -> ADP + H+ + 3'-Phosphoadenylyl sulfate in the cytosol. Adenylyl-sulfate kinase (EC 2.7.1.25), encoded by IFJ82_RS10520 [WP_003619321_1].
- 3'-Phosphoadenylyl sulfate + Reduced thioredoxin -> 2 H+ + Adenosine 3',5'-bisphosphate + Sulfite + Oxidized thioredoxin in the cytosol. Phosphoadenylyl-sulfate reductase (thioredoxin) (EC 1.8.4.8), encoded by WP_003620281.1 or trxA [WP_003622004_1].
- H2O + Adenosine 3',5'-bisphosphate -> AMP + Phosphate in the cytosol. 3',5'-bisphosphate nucleotidase (EC 3.1.3.7), encoded by WP_003620970.1.
- Glutaredoxin (reduced) + 3'-Phosphoadenylyl sulfate -> Glutaredoxin (oxidized) + 2 H+ + Adenosine 3',5'-bisphosphate + Sulfite in the cytosol. Phosphoadenylyl-sulfate reductase (glutaredoxin) (EC 1.8.4.8), encoded by grxC [WP_003620082_1] or grxD [WP_003620180_1].
- Acetyl-CoA + L-Serine <-> O-Acetyl-L-serine + Coenzyme A in the cytosol. Serine O-acetyltransferase (EC 2.3.1.30), encoded by WP_040511485.1.